Thiamine biosynthesis in Pullulanibacillus KACC 23026

Genome GCF_029094525.1 (Bacilli); 8 of 11 orthologous groups present.

- ThiC, 4-amino-2-methyl-5-hydroxymethylpyrimidine (HMP) synthase ThiC (COG0422; EC 4.1.99.17): PU629_RS18770 (WP_275281555.1, 591 aa)
- ThiD, Hydroxymethylpyrimidine/phosphomethylpyrimidine kinase (COG0351; EC 2.7.1.49;EC 2.7.4.7): PU629_RS09860 (WP_275284097.1, 272 aa)
- ThiS, Sulfur carrier protein ThiS (COG2104): PU629_RS02900 (WP_275282771.1, 67 aa)
- ThiE, Thiamine monophosphate synthase (COG0352; EC 2.5.1.3): PU629_RS02890 (WP_275282769.1, 211 aa), PU629_RS09865 (WP_275284098.1, 220 aa)
- ThiI, Adenylyl- and sulfurtransferase ThiI (COG0301; EC 2.8.1.4): PU629_RS05790 (WP_275283340.1, 397 aa)
- ThiG, Thiazole synthase ThiGH, ThiG subunit (COG2022; EC 2.8.1.10): PU629_RS02905 (WP_275282772.1, 255 aa)
- ThiM, Hydroxyethylthiazole kinase (COG2145; EC 2.7.1.50): PU629_RS09855 (WP_275284096.1, 269 aa)
- ThiN, Thiamine pyrophosphokinase (COG1564; EC 2.7.6.2): PU629_RS15910 (WP_275281036.1, 213 aa)
Not found in this genome: ThiH (COG1060), ThiL (COG0611), ThiR (COG1992)
